A KEGG organism pathway
Organism: Paraburkholderia fungorum (Prokaryotes > Bacteria > Betaproteobacteria > Paraburkholderia)
Genes are placed on KEGG's reference pathway by orthology. The organism may not use every step.

## Reactions
* 3-Hydroxy-3-(4-methylpent-3-en-1-yl)glutaryl-CoA => 7-Methyl-3-oxo-6-octenoyl-CoA. 3-Hydroxy-3-(4-methylpent-3-en-1-yl)glutaryl-CoA <=> 7-Methyl-3-oxo-6-octenoyl-CoA + Acetate (R08090, EC 4.1.3.4). Catalysed by hydroxymethylglutaryl-CoA lyase: OI25_1250, OI25_6272, OI25_894.
* 7-Methyl-3-oxo-6-octenoyl-CoA => 5-Methylhex-4-enoyl-CoA. 7-Methyl-3-oxo-6-octenoyl-CoA + CoA <=> 5-Methylhex-4-enoyl-CoA + Acetyl-CoA (R08091, EC 2.3.1.16). Catalysed by acetyl-CoA acyltransferase: OI25_1048, OI25_3526, OI25_3868, OI25_4595, OI25_4601.
* (2E)-5-Methylhexa-2,4-dienoyl-CoA => 3-Hydroxy-5-methylhex-4-enoyl-CoA. (2E)-5-Methylhexa-2,4-dienoyl-CoA + H2O <=> 3-Hydroxy-5-methylhex-4-enoyl-CoA (R08093, EC 4.2.1.17). Catalysed by enoyl-CoA hydratase: OI25_1926.
* 5-Methyl-3-oxo-4-hexenoyl-CoA => 3-Methylcrotonyl-CoA. 5-Methyl-3-oxo-4-hexenoyl-CoA + CoA <=> 3-Methylcrotonyl-CoA + Acetyl-CoA (R08095, EC 2.3.1.16). Catalysed by acetyl-CoA acyltransferase: OI25_1048, OI25_3526, OI25_3868, OI25_4595, OI25_4601.
* cis-2-Methyl-5-isopropylhexa-2,5-dienoyl-CoA => 3-Hydroxy-2,6-dimethyl-5-methylene-heptanoyl-CoA. cis-2-Methyl-5-isopropylhexa-2,5-dienoyl-CoA + H2O <=> 3-Hydroxy-2,6-dimethyl-5-methylene-heptanoyl-CoA (R06411, EC 4.2.1.17). Catalysed by enoyl-CoA hydratase: OI25_1926.
* trans-2-Methyl-5-isopropylhexa-2,5-dienoyl-CoA => 3-Hydroxy-2,6-dimethyl-5-methylene-heptanoyl-CoA. trans-2-Methyl-5-isopropylhexa-2,5-dienoyl-CoA + H2O <=> 3-Hydroxy-2,6-dimethyl-5-methylene-heptanoyl-CoA (R06412, EC 4.2.1.17). Catalysed by enoyl-CoA hydratase: OI25_1926.

This pathway is Pinene, camphor and geraniol degradation - Paraburkholderia fungorum.
KEGG pathway bfn00907
Class: Metabolism > Metabolism of terpenoids and polyketides
